RNA processing > RNA modification > pseudouridylation > tRNA pseudouridine synthase (TruB)
Vaccinium macrocarpon, MapMan bin assignment (PLAZA 5.0)

Identifier: 16.5.3.2
Parent bin: RNA processing > RNA modification > pseudouridylation

Genes assigned to this bin (1):
- vmacro05878
